Protein modification > phosphorylation > protein aspartate phosphatase superfamily > FCP phosphatase families > subcluster B phosphatase
Arabidopsis thaliana, MapMan bin assignment (MapMan store resource 532)

Identifier: 18.4.26.1.1
Parent bin: Protein modification > phosphorylation > protein aspartate phosphatase superfamily > FCP phosphatase families

Genes assigned to this bin (3):
- SSP4 (SCP1-like small phosphatase 4)
- SSP4b (SCP1-like small phosphatase 4b)
- SSP5 (SCP1-like small phosphatase 5)
